One subsystem of EMBL GEMs Methylobrevis pamukkalensis PK2, a genome-scale metabolic model of Methylobrevis pamukkalensis PK2: 21 reactions and 6 genes.
The model file names no subsystems; reactions are grouped by the subsystem or pathway that their identifiers have in BiGG, VMH, KEGG or MetaCyc, so a group may be only a fragment of its pathway.

- 2-Dehydro-D-gluconate [extracellular space] <=> 2-Dehydro-D-gluconate [periplasm]. Ketogluconate transport via diffusion  extracellular to periplasm, no gene assigned.
- 3,4-Dihydroxybenzoate [extracellular space] <=> 3,4-Dihydroxybenzoate [periplasm]. 3,4DHBZt2, no gene assigned.
- Arsenate [extracellular space] <=> Arsenate [periplasm]. Arsenate transporter (extracellular to periplasm), encoded by WP_069308434.1.
- Dodecanoate (n-C12:0) [extracellular space] => Dodecanoate (n-C12:0) [periplasm]. Fatty acid (dodecanoate) transport via facilitated irreversible diffusion (extracellular to periplasm), encoded by WP_083255545.1.
- Fe-enterobactin [extracellular space] + H+ [periplasm] => H+ [cytosol] + Fe-enterobactin [periplasm]. Fe-enterobactin transport via ton system (extracellular), no gene assigned.
- Guanine [extracellular space] <=> Guanine [periplasm]. Guanine transport via diffusion (extracellular to periplasm), encoded by WP_069308434.1.
- Hexadecanoate (n-C16:0) [extracellular space] => Hexadecanoate (n-C16:0) [periplasm]. Hexadecanoate transport via facilitated irreversible diffusion (extracellular to periplasm), encoded by WP_083255545.1.
- Hexadecenoate (n-C16:1) [extracellular space] => Hexadecenoate (n-C16:1) [periplasm]. Hexadecenoate transport via facilitated irreversible diffusion (extracellular to periplasm), encoded by WP_083255545.1.
- 4-Hydroxyphenylacetate [extracellular space] <=> 4-Hydroxyphenylacetate [periplasm]. 4-hydroxyphenylacetate transport via diffusion (extracellular to periplasm), encoded by WP_069306907.1.
- KDO(2)-lipid IV(A) [periplasm] => KDO(2)-lipid IV(A) [extracellular space]. KDO(2)-lipid IV A transport via vector (periplasm to extracellular), no gene assigned.
- Octadecanoate (n-C18:0) [extracellular space] => Octadecanoate (n-C18:0) [periplasm]. Octadecanoate transport via facilitated irreversible diffusion (extracellular to periplasm), encoded by WP_083255545.1.
- Octadecenoate (n-C18:1) [extracellular space] => Octadecenoate (n-C18:1) [periplasm]. Octadecenoate (n-C18:1) transport via facilitated irreversible diffusion (extracellular to periplasm), encoded by WP_083255545.1.
- Oxalate [extracellular space] <=> Oxalate [periplasm]. Oxalate:Formate antiporter (extracellular to periplasm), encoded by WP_069308434.1.
- Toluene [extracellular space] <=> Toluene [periplasm]. Toluene  outer membrane porin transport, encoded by WP_069308434.1.
- Tetradecanoate (n-C14:0) [extracellular space] => Tetradecanoate (n-C14:0) [periplasm]. Tetradecanoate transport via facilitated irreversible diffusion (extracellular to periplasm), encoded by WP_083255545.1.
- Tetradecenoate (n-C14:1) [extracellular space] => Tetradecenoate (n-C14:1) [periplasm]. Tetradecenoate transport via facilitated irreversible diffusion (extracellular to periplasm), encoded by WP_083255545.1.
- Vanillate [extracellular space] <=> Vanillate [periplasm]. Vanillate transport via diffusion  extracellular to periplasm, no gene assigned.
- Novobiocin [extracellular space] <=> Novobiocin [periplasm]. Novobiocin transport via diffusion (extracellular to periplasm), spontaneous (no gene).
- H+ [periplasm] + Novobiocin [periplasm] => H+ [cytosol] + Novobiocin [extracellular space]. Novobiocin transport via TolC system, encoded by WP_069305859.1 and WP_069306625.1 and WP_083255944.1.
- Rifampin [extracellular space] <=> Rifampin [periplasm]. Rifampin transport via diffusion (extracellular to periplasm), spontaneous (no gene).
- H+ [periplasm] + Rifampin [periplasm] => H+ [cytosol] + Rifampin [extracellular space]. Rifampin transport via TolC system, encoded by WP_069305859.1 and WP_069306625.1 and WP_083255944.1.

Genes: WP_069308434.1, WP_083255545.1, WP_069306907.1, WP_069305859.1, WP_069306625.1, WP_083255944.1

Subsystem: Transport, Outer Membrane